# Protein modification > acetylation > NatA N-terminal acetylase complex > catalytic component NAA10

Organism: Ceratophyllum demersum
Source: MapMan bin assignment (PLAZA 5.0)

Genes assigned to this bin (2):
- CDE08G0672
- CDE02G0928

Identifier: 18.2.1.1
Parent bin: Protein modification > acetylation > NatA N-terminal acetylase complex
